23S rRNA modification in Methylovorus glucosotrophus SIP3-4

Genome GCF_000023745.1 (Betaproteobacteria); 7 of 12 orthologous groups present.

- RlmE, 23S rRNA U2552 (ribose-2'-O)-methylase RlmE/FtsJ (COG0293; EC 2.1.1.166): MSIP34_RS09480 (WP_015830488.1, 207 aa)
  uridine(2552) in 23S rRNA + S-adenosyl-L-methionine = 2'-O-methyluridine(2552) in 23S rRNA + S-adenosyl-L-homocysteine + H(+)
- RlmH, 23S rRNA pseudoU1915 N3-methylase RlmH (COG1576; EC 2.1.1.177): MSIP34_RS10930 (WP_015830744.1, 155 aa)
  pseudouridine(1915) in 23S rRNA + S-adenosyl-L-methionine = N(3)-methylpseudouridine(1915) in 23S rRNA + S-adenosyl-L-homocysteine + H(+)
- RlmJ, 23S rRNA A2030 N6-methylase RlmJ (COG2961; EC 2.1.1.266): MSIP34_RS05090 (WP_015829773.1, 281 aa)
  adenosine(2030) in 23S rRNA + S-adenosyl-L-methionine = N(6)-methyladenosine(2030) in 23S rRNA + S-adenosyl-L-homocysteine + H(+)
- RlmL, 23S rRNA G2445 N2-methylase RlmL (COG0116; EC 2.1.1.173): MSIP34_RS04560 (WP_015829693.1, 387 aa)
  guanosine(2445) in 23S rRNA + S-adenosyl-L-methionine = N(2)-methylguanosine(2445) in 23S rRNA + S-adenosyl-L-homocysteine + H(+)
- RlmN, 23S rRNA A2503 and tRNA A37 adenine C2-methylase RlmN (COG0820; EC 2.1.1.192): MSIP34_RS08710 (WP_015830369.1, 367 aa)
  (1) adenosine(2503) in 23S rRNA + 2 reduced [2Fe-2S]-[ferredoxin] + 2 S-adenosyl-L-methionine = 2-methyladenosine(2503) in 23S rRNA + 5'-deoxyadenosine + L-methionine + 2 oxidized [2Fe-2S]-[ferredoxin] + S-adenosyl-L-homocysteine. (2) adenosine(37) in tRNA + 2 reduced [2Fe-2S]-[ferredoxin] + 2 S-adenosyl-L-methionine = 2-methyladenosine(37) in tRNA + 5'-deoxyadenosine + L-methionine + 2 oxidized [2Fe-2S]-[ferredoxin] + S-adenosyl-L-homocysteine
- RlhA, 23S rRNA C2501 and tRNA U34 5'-hydroxylation protein RlhA/YrrN/YrrO (COG0826): MSIP34_RS02290 (WP_015829361.1, 638 aa)
- RluA, 23S rRNA- or tRNA-specific pseudouridine synthase RluA (COG0564; EC 5.4.99.28;EC 5.4.99.29): MSIP34_RS06450 (WP_190274898.1, 312 aa), MSIP34_RS08655 (WP_015830361.1, 353 aa)
  uridine(32) in tRNA = pseudouridine(32) in tRNA; uridine(746) in 23S rRNA = pseudouridine(746) in 23S rRNA
Not found in this genome: RlmF (COG3129), RlmK (COG1092), RlmM (COG2933), MrnC (COG1939), YhaM (COG3481)
